Chorismate biosynthesis in Acidocella aromatica

Class: Metabolic intermediate biosynthesis. Proteins placed by automatic annotation (unreviewed entries).

Sub-pathway: chorismate from D-erythrose 4-phosphate and phosphoenolpyruvate
Step 2 of 7: 3-dehydroquinate synthase (EC 4.2.3.4); shikimate kinase (EC 2.7.1.71). Genes: aroB (HNP71_001106, A0A840VI45)
  7-phospho-2-dehydro-3-deoxy-D-arabino-heptonate = 3-dehydroquinate + phosphate [RHEA:21968]
  shikimate + ATP = 3-phosphoshikimate + ADP + H(+) [RHEA:13121]
Step 3 of 7: 3-dehydroquinate dehydratase (EC 4.2.1.10). Genes: aroQ (HNP71_000962, A0A840VM86)
  3-dehydroquinate = 3-dehydroshikimate + H2O [RHEA:21096]
Step 4 of 7: shikimate dehydrogenase (NADP(+)) (EC 1.1.1.25). Genes: aroE (HNP71_002582, A0A840VSL7)
  shikimate + NADP(+) = 3-dehydroshikimate + NADPH + H(+) [RHEA:17737]
Step 5 of 7: shikimate kinase (EC 2.7.1.71). Genes: aroK (HNP71_001503, A0A840VC81)
  shikimate + ATP = 3-phosphoshikimate + ADP + H(+) [RHEA:13121]
Step 6 of 7: 3-phosphoshikimate 1-carboxyvinyltransferase (EC 2.5.1.19). Genes: aroA (HNP71_000156, A0A840VNM5)
  3-phosphoshikimate + phosphoenolpyruvate = 5-O-(1-carboxyvinyl)-3-phosphoshikimate + phosphate [RHEA:21256]
Step 7 of 7: chorismate synthase (EC 4.2.3.5). Genes: aroC (HNP71_000693, A0A840VGY3)
  5-O-(1-carboxyvinyl)-3-phosphoshikimate = chorismate + phosphate [RHEA:21020]
